Organism: Escherichia coli str. K-12 substr. DH10B
Category: Metabolite Pathway / Metabolic
Propagated by homology from PW000785

Description:
Fructose metabolism begins with the transport of beta-D-glucose 6-phosphate through a glucose PTS permease. This compound is isomerized by a glucose-6-phosphate isomerase resulting in fructose 6-phosphate. This compound can be phosphorylated by two different enzymes: a pyridoxal phosphatase/fructose 1,6-bisphosphatase or an ATP-driven 6-phosphofructokinase-1, resulting in fructose 1,6-biphosphate. This compound can either react with a fructose bisphosphate aldolase class 1 resulting in D-glyceraldehyde 3-phosphate and dihydroxyacetone phosphate or through a fructose biphosphate aldolase class 2 resulting in D-glyceraldehyde 3-phosphate. This compound can then either react in a reversible triosephosphate isomerase resulting in dihydroxyacetone phosphate or react with a phosphate through an NAD-dependent glyceraldehyde 3-phosphate dehydrogenase resulting in glyceric acid 1,3-biphosphate. This compound is dephosphorylated by a phosphoglycerate kinase resulting in 3-phosphoglyceric acid. This compound, in turn, can either react with a 2,3-bisphosphoglycerate-independent phosphoglycerate mutase or a 2,3-bisphosphoglycerate-independent phosphoglycerate mutase resulting in 2-phospho-D-glyceric acid. This compound interacts with an enolase resulting in a phosphoenolpyruvic acid and water. Phosphoenolpyruvic acid can react either through an AMP-driven phosphoenoylpyruvate synthase or an ADP-driven pyruvate kinase protein complex resulting in pyruvic acid. The pyruvic acid reacts with CoA through an NAD-driven pyruvate dehydrogenase complex resulting in carbon dioxide and an acetyl-CoA which gets incorporated into the TCA cycle pathway.

Reactions among these elements:
1. Succinyl-CoA + Dihydrolipoamide => Coenzyme A + (S)-Succinyldihydrolipoamide; enzyme:  AceF
2. NAD + Coenzyme A + Pyruvic acid => Acetyl-CoA + Carbon dioxide + NADH
3. Acetyl-CoA + Dihydrolipoamide <=> Coenzyme A + S-Acetyldihydrolipoamide; enzyme:  AceF

Proteins:
Pgi

Genes in the diagram:
aceF, ptsH

Compounds and other labels in the diagram:
(S)-Succinyldihydrolipoamide; 2-Phospho-D-glyceric acid; 3-Phosphoglyceric acid; Acetyl-CoA; Adenosine diphosphate; Adenosine monophosphate; Adenosine triphosphate; Carbon dioxide; Coenzyme A; D-Glyceraldehyde 3-phosphate; Dihydrolipoamide; Dihydroxyacetone phosphate; Fructose 1,6-bisphosphate; Fructose 6-phosphate; Glyceric acid 1,3-biphosphate; Hydrogen Ion; Lipoamide; Lipopolysaccharide; Mannitol; Mannitol 1-phosphate; NAD; NADH; Phosphate; Phosphoenolpyruvic acid; Pyruvic acid; Rhamnose; S-Acetyldihydrolipoamide; Succinyl-CoA; Water; β-D-Glucose 6-phosphate

References:
PMID 6235149, PMID 6310120, PMID 9097039, PMID 2546007, PMID 9278503, PMID 16738553, PMID 8905232, PMID 4942326, PMID 2513001, PMID 16516921, PMID 2674937, PMID 9023191, PMID 9097040, PMID 24745552, PMID 6092857, PMID 8346018, PMID 3135464, PMID 1964486

Pathway: Glycolysis and Pyruvate Dehydrogenase (SMP0512229, PW538951)